Organism: Sodalis ligni. Proteins placed by automatic annotation (unreviewed entries).

Member: alpha,alpha-trehalose-phosphate synthase (UDP-forming) (EC 2.4.1.15). Genes: EZJ58_0235 (A0A4R1N569)
  D-glucose 6-phosphate + UDP-alpha-D-glucose = alpha,alpha-trehalose 6-phosphate + UDP + H(+) [RHEA:18889]
Member: trehalose-phosphatase (EC 3.1.3.12). Genes: EZJ58_0234 (A0A4R1N5A7)
  alpha,alpha-trehalose 6-phosphate + H2O = alpha,alpha-trehalose + phosphate [RHEA:23420]
Other members. Genes: EZJ58_1327 (A0A4R1NF21)

Pathway: trehalose biosynthesis (glycan biosynthesis) in Sodalis ligni.
